Ribosome biogenesis in eukaryotes - Cyanistes caeruleus (blue tit)
KEGG pathway ccae03008
Organism: Cyanistes caeruleus (blue tit) (Eukaryotes > Animals > Birds > Passeriformes)
The steps and any description are KEGG's general ones. This genome's genes are matched to them by orthology.
Class: Genetic Information Processing > Translation

[Genes]
- CSNK2B (111941937): casein kinase II subunit beta [K03115]
- CSNK2A2 (111945611): casein kinase II subunit alpha' [K03097; EC 2.7.11.1]
- CSNK2A1 (111938133): casein kinase II subunit alpha [K03097; EC 2.7.11.1]
- NOL6 (111941095): nucleolar protein 6 isoform X1 [K14544]
- RRP7A (111931149): ribosomal RNA-processing protein 7 homolog A [K14545]
- WDR43 (111926307): WD repeat-containing protein 43 [K14546]
- UTP4 (111934387): U3 small nucleolar RNA-associated protein 4 homolog [K14548]
- UTP15 (111940641): U3 small nucleolar RNA-associated protein 15 homolog isoform X1 [K14549]
- HEATR1 (111926847): HEAT repeat-containing protein 1 [K14550]
- WDR75 (111931709): WD repeat-containing protein 75 [K14552]
- UTP18 (111937561): U3 small nucleolar RNA-associated protein 18 homolog [K14553]
- WDR36 (111940791): WD repeat-containing protein 36 isoform X1 [K14554]
- TBL3 (111943312): transducin beta-like protein 3 [K14555]
- WDR3 (111938656): WD repeat-containing protein 3 [K14556]
- UTP6 (111937395): U3 small nucleolar RNA-associated protein 6 homolog [K14557]
- PWP2 (111926700): periodic tryptophan protein 2 homolog [K14558]
- MPHOSPH10 (111934196): U3 small nucleolar ribonucleoprotein protein MPP10 [K14559]
- IMP3 (111927518): U3 small nucleolar ribonucleoprotein protein IMP3 [K14560]
- TCOF1 (111935401): treacle protein [K14562]
- NOP56 (111944220): nucleolar protein 56-like [K14564]
- NOP58 (111931717): nucleolar protein 58 [K14565]
- SNU13 (111934460): NHP2-like protein 1 [K12845]
- DKC1 (111929400): H/ACA ribonucleoprotein complex subunit 4 [K11131; EC 5.4.99.-]
- NHP2 (111935383): H/ACA ribonucleoprotein complex subunit 2 [K11129]
- GAR1 (111927780): H/ACA ribonucleoprotein complex subunit 1 [K11128]
- NOP10 (111945518): H/ACA ribonucleoprotein complex subunit 3 [K11130]
- FCF1 (111929977): rRNA-processing protein FCF1 homolog [K14566]
- UTP14A (111929314): U3 small nucleolar RNA-associated protein 14 homolog A [K14567]
- DROSHA (111923874): ribonuclease 3 [K03685; EC 3.1.26.3]
- EMG1 (111943069): ribosomal RNA small subunit methyltransferase NEP1 [K14568; EC 2.1.1.260]
- BMS1 (111930902): ribosome biogenesis protein BMS1 homolog [K14569]
- NAT10 (111930639): RNA cytidine acetyltransferase [K14521; EC 2.3.1.-]
- RCL1 (111940809): RNA 3'-terminal phosphate cyclase-like protein isoform X1 [K11108]
- POP1 (111924514): ribonucleases P/MRP protein subunit POP1 [K01164; EC 3.1.26.5]
- RPP38 (111924180): ribonuclease P protein subunit p38 [K14523; EC 3.1.26.5]
- POP4 (111934654): ribonuclease P protein subunit p29 [K03538; EC 3.1.26.5]
- POP5 (111936602): ribonuclease P/MRP protein subunit POP5 [K03537; EC 3.1.26.5]
- RPP25 (111934271): ribonuclease P protein subunit p25 [K14525; EC 3.1.26.5]
- RPP25L (111941044): ribonuclease P protein subunit p25-like protein [K14525; EC 3.1.26.5]
- RPP30 (111931177): ribonuclease P protein subunit p30 [K03539; EC 3.1.26.5]
- RPP40 (111923818): ribonuclease P protein subunit p40 [K14530; EC 3.1.26.5]
- REXO5 (111936003): RNA exonuclease 5 [K14570; EC 3.1.-.-]
- REXO1 (111940363): RNA exonuclease 1 homolog [K14570; EC 3.1.-.-]
- REXO2 (111939256): oligoribonuclease, mitochondrial [K13288; EC 3.1.-.-]
- XRN1 (111933509): 5'-3' exoribonuclease 1 isoform X1 [K12618; EC 3.1.13.-]
- XRN2 (111926373): 5'-3' exoribonuclease 2 [K12619; EC 3.1.13.-]
- GTPBP4 (111925436): nucleolar GTP-binding protein 1 [K06943]
- GNL2 (111939006): nucleolar GTP-binding protein 2 [K14537]
- GNL3 (111935319): guanine nucleotide-binding protein-like 3 [K14538]
- NVL (111926255): nuclear valosin-containing protein-like [K14571]
- MDN1 (111926012): midasin [K14572]
- NOB1 (111934724): RNA-binding protein NOB1 [K11883]
- RAN (111936334): GTP-binding nuclear protein Ran [K07936]
- XPO1 (111926443): exportin-1 [K14290]
- NMD3 (111933296): 60S ribosomal export protein NMD3 [K07562]
- NXT2 (111928700): NTF2-related export protein 2 isoform X1 [K14285]
- EIF6 (111938370): eukaryotic translation initiation factor 6 [K03264]
- SBDS (111943795): ribosome maturation protein SBDS [K14574]
- EFL1 (111934072): elongation factor-like GTPase 1 isoform X1 [K14536; EC 3.6.5.-]
- LSG1 (111933617): large subunit GTPase 1 homolog [K14539; EC 3.6.1.-]
- AFG2A (111929049): spermatogenesis-associated protein 5 isoform X1 [K14575]
- AK6 (111941598): adenylate kinase isoenzyme 6 [K18532; EC 2.7.4.3]
- RIOK1 (111923817): serine/threonine-protein kinase RIO1 [K07178; EC 2.7.11.1]
- RIOK2 (111941711): serine/threonine-protein kinase RIO2 [K07179; EC 2.7.11.1]
- 111942834: 18S ribosomal RNA [K01979]
- 111942649: 5.8S ribosomal RNA [K01986]
- 111942835: 28S ribosomal RNA [K01982]
- 111933796: 5S ribosomal RNA [K01981]
- 111944589: small nucleolar RNA U3 [K14483]
- 111937984: small nucleolar RNA U3 [K14483]
